Thiamine biosynthesis in Tropheryma whipplei Twist

Genome GCF_000007485.1 (Actinomycetota); 1 of 11 orthologous groups present.

- ThiN, Thiamine pyrophosphokinase (COG1564; EC 2.7.6.2): TWT_RS00050 (WP_155105152.1, 230 aa)
Not found in this genome: ThiC (COG0422), ThiD (COG0351), ThiS (COG2104), ThiE (COG0352), ThiI (COG0301), ThiG (COG2022), ThiH (COG1060), ThiL (COG0611), ThiM (COG2145), ThiR (COG1992)
